# Carbohydrate metabolism > nucleotide sugar biosynthesis > UDP-D-galacturonic acid biosynthesis > salvage biosynthesis > galacturonokinase

Organism: Petunia axillaris
Source: MapMan bin assignment (PLAZA 5.0)

Genes assigned to this bin (1):
- Peaxi162Scf00889g00111

Identifier: 3.13.4.2.1
Parent bin: Carbohydrate metabolism > nucleotide sugar biosynthesis > UDP-D-galacturonic acid biosynthesis > salvage biosynthesis
